Coenzyme F420 biosynthesis in Mycobacterium ostraviense

Class: Cofactor biosynthesis. Proteins placed by automatic annotation (unreviewed entries).

Member: 2-phospho-L-lactate transferase (EC 2.7.8.28). Genes: fbiA (A4G28_19515, A0A163WQI6)
  enolpyruvoyl-2-diphospho-5'-guanosine + 7,8-didemethyl-8-hydroxy-5-deazariboflavin = dehydro coenzyme F420-0 + GMP + H(+) [RHEA:27510]
Member: phosphoenolpyruvate guanylyltransferase (EC 2.7.7.105). Genes: fbiD (A4G28_21655, A0A163YQV7)
  phosphoenolpyruvate + GTP + H(+) = enolpyruvoyl-2-diphospho-5'-guanosine + diphosphate [RHEA:30519]
Member: coenzyme F420-0:L-glutamate ligase (EC 6.3.2.31); coenzyme F420-1:gamma-L-glutamate ligase (EC 6.3.2.34); dehydro coenzyme F420 reductase (EC 1.3.8.17). Genes: fbiB (A4G28_19510, A0A163WQH0)
  oxidized coenzyme F420-0 + GTP + L-glutamate = oxidized coenzyme F420-1 + GDP + phosphate + H(+) [RHEA:30555]
  oxidized coenzyme F420-1 + GTP + L-glutamate = oxidized coenzyme F420-2 + GDP + phosphate + H(+) [RHEA:30523]
  oxidized coenzyme F420-0 + FMN + H(+) = dehydro coenzyme F420-0 + FMNH2 [RHEA:60360]
  oxidized coenzyme F420-(gamma-L-Glu)(n) + GTP + L-glutamate = oxidized coenzyme F420-(gamma-L-Glu)(n+1) + GDP + phosphate + H(+) [RHEA:51236]
